Steroid biosynthesis - Rhinolophus ferrumequinum (greater horseshoe bat)
KEGG pathway rfq00100
Organism: Rhinolophus ferrumequinum (greater horseshoe bat) (Eukaryotes > Animals > Mammals > Chiroptera)
The steps and any description are KEGG's general ones. This genome's genes are matched to them by orthology.
Class: Metabolism > Lipid metabolism

[Cholesterol biosynthesis, FPP => cholesterol (module M00101, complete in this genome)]
1) trans,trans-Farnesyl diphosphate => Presqualene diphosphate. 2 trans,trans-Farnesyl diphosphate <=> Diphosphate + Presqualene diphosphate (R00702, EC 2.5.1.21). Catalysed by farnesyl-diphosphate farnesyltransferase: FDFT1 (117037967).
2) Presqualene diphosphate => Squalene. Presqualene diphosphate + NADPH + H+ <=> Diphosphate + Squalene + NADP+ (R02872, EC 2.5.1.21). Catalysed by farnesyl-diphosphate farnesyltransferase: FDFT1.
3) Squalene => (S)-2,3-Epoxysqualene. Squalene + Oxygen + [Reduced NADPH---hemoprotein reductase] <=> (S)-2,3-Epoxysqualene + [Oxidized NADPH---hemoprotein reductase] + H2O (R02874, EC 1.14.14.17). Catalysed by squalene monooxygenase: SQLE (117033653).
4) (S)-2,3-Epoxysqualene <=> Lanosterol (R03199, EC 5.4.99.7). Catalysed by lanosterol synthase: 117035290.
5) Lanosterol => 4,4-Dimethyl-5alpha-cholesta-8,14,24-trien-3beta-ol. Lanosterol + 3 [Reduced NADPH---hemoprotein reductase] + 3 Oxygen <=> 4,4-Dimethyl-5alpha-cholesta-8,14,24-trien-3beta-ol + Formate + 3 [Oxidized NADPH---hemoprotein reductase] + 4 H2O (R05640, EC 1.14.14.154). Catalysed by sterol 14alpha-demethylase: 117012423.
6) 4,4-Dimethyl-5alpha-cholesta-8,14,24-trien-3beta-ol => 14-Demethyllanosterol. 14-Demethyllanosterol + NADP+ <=> 4,4-Dimethyl-5alpha-cholesta-8,14,24-trien-3beta-ol + NADPH + H+ (R05639, EC 1.3.1.70). Catalysed by Delta14-sterol reductase: TM7SF2 (117030209); Delta14-sterol reductase (lamin-B receptor): LBR (117018607).
7) 14-Demethyllanosterol => 4alpha-Methylzymosterol-4-carboxylate. 14-Demethyllanosterol + 6 Ferrocytochrome b5 + 3 Oxygen + 6 H+ <=> 4alpha-Methylzymosterol-4-carboxylate + 6 Ferricytochrome b5 + 4 H2O (R07509, EC 1.14.18.9). Catalysed by methylsterol monooxygenase: MSMO1 (117038355).
8) 4alpha-Methylzymosterol-4-carboxylate => 3-Keto-4-methylzymosterol. 4alpha-Methylzymosterol-4-carboxylate + NADP+ <=> 3-Keto-4-methylzymosterol + NADPH + H+ + CO2 (R07494, EC 1.1.1.170). Catalysed by sterol-4alpha-carboxylate 3-dehydrogenase (decarboxylating): NSDHL (117030159).
9) 3-Keto-4-methylzymosterol => 4alpha-Methylzymosterol. 3-Keto-4-methylzymosterol + NADPH + H+ <=> 4alpha-Methylzymosterol + NADP+ (R07495, EC 1.1.1.270). Catalysed by 17beta-estradiol 17-dehydrogenase / 3beta-hydroxysteroid 3-dehydrogenase: HSD17B7 (117015421).
10) 4alpha-Methylzymosterol => 4alpha-Carboxy-5alpha-cholesta-8,24-dien-3beta-ol. 4alpha-Methylzymosterol + 6 Ferrocytochrome b5 + 3 Oxygen + 6 H+ <=> 4alpha-Carboxy-5alpha-cholesta-8,24-dien-3beta-ol + 6 Ferricytochrome b5 + 4 H2O (R12403, EC 1.14.18.9). Catalysed by methylsterol monooxygenase: MSMO1.
11) 4alpha-Carboxy-5alpha-cholesta-8,24-dien-3beta-ol => Zymosterone. 4alpha-Carboxy-5alpha-cholesta-8,24-dien-3beta-ol + NADP+ <=> Zymosterone + NADPH + H+ + CO2 (R12404, EC 1.1.1.170). Catalysed by sterol-4alpha-carboxylate 3-dehydrogenase (decarboxylating): NSDHL.
12) Zymosterone => Zymosterol. Zymosterone + NADPH + H+ <=> Zymosterol + NADP+ (R12405, EC 1.1.1.270). Catalysed by 17beta-estradiol 17-dehydrogenase / 3beta-hydroxysteroid 3-dehydrogenase: HSD17B7.
13) Zymosterol <=> 5alpha-Cholest-8-en-3beta-ol. Zymosterol + NADPH + H+ <=> 5alpha-Cholest-8-en-3beta-ol + NADP+ (R07498, EC 1.3.1.72). Catalysed by Delta24-sterol reductase: DHCR24 (117027025).
14) 5alpha-Cholest-8-en-3beta-ol => Lathosterol. Lathosterol <=> 5alpha-Cholest-8-en-3beta-ol (R03353, EC 5.3.3.5). Catalysed by cholestenol Delta-isomerase: EBP (117021656).
15) Lathosterol => 7-Dehydrocholesterol. Lathosterol + 2 Ferrocytochrome b5 + Oxygen + 2 H+ <=> 7-Dehydrocholesterol + 2 Ferricytochrome b5 + 2 H2O (R07215, EC 1.14.19.20). Catalysed by Delta7-sterol 5-desaturase: SC5D (117017665).
16) 7-Dehydrocholesterol => Cholesterol. Cholesterol + NAD+ <=> 7-Dehydrocholesterol + NADH + H+ (R01451, EC 1.3.1.21). Catalysed by 7-dehydrocholesterol reductase: DHCR7 (117030229). Alternatively: Cholesterol + NADP+ <=> 7-Dehydrocholesterol + NADPH + H+ (R01456, EC 1.3.1.21). Catalysed by 7-dehydrocholesterol reductase: DHCR7.

[Cholecalciferol biosynthesis (module M00103, complete in this genome)]
1) 7-Dehydrocholesterol => Vitamin D3. 7-Dehydrocholesterol + hn <=> Vitamin D3 (R03311). Non-enzymatic.
2) Vitamin D3 => Calcidiol. Calcidiol + [Oxidized NADPH---hemoprotein reductase] + H2O <=> Vitamin D3 + [Reduced NADPH---hemoprotein reductase] + Oxygen (R03611, EC 1.14.14.24). Catalysed by vitamin D 25-hydroxylase: 117029588.
3) Calcidiol => Calcitriol. Calcidiol + 2 Reduced adrenal ferredoxin + 2 H+ + Oxygen <=> Calcitriol + Oxidized adrenal ferredoxin + H2O (R03610, EC 1.14.15.18). Catalysed by calcidiol 1-monooxygenase (25-hydroxyvitamin D3 1alpha-hydroxylase): 117028656.

[Further reactions]
* Obtusifoliol => 4alpha-Methyl-5alpha-ergosta-8,14,24(28)-trien-3beta-ol. Obtusifoliol + 3 [Reduced NADPH---hemoprotein reductase] + 3 Oxygen <=> 4alpha-Methyl-5alpha-ergosta-8,14,24(28)-trien-3beta-ol + Formate + 3 [Oxidized NADPH---hemoprotein reductase] + 4 H2O (R05731, EC 1.14.14.154). Catalysed by sterol 14alpha-demethylase: 117012423.
* 4alpha-Methyl-5alpha-ergosta-8,14,24(28)-trien-3beta-ol => 4alpha-Methylfecosterol. 4alpha-Methyl-5alpha-ergosta-8,14,24(28)-trien-3beta-ol + NADPH + H+ <=> 4alpha-Methylfecosterol + NADP+ (R07483, EC 1.3.1.70). Catalysed by Delta14-sterol reductase: TM7SF2.
* 4alpha-Methylfecosterol <=> 24-Methylenelophenol (R07484, EC 5.3.3.5). Catalysed by cholestenol Delta-isomerase: EBP.
* Delta7-Avenasterol => 5-Dehydroavenasterol. Delta7-Avenasterol + 2 Ferrocytochrome b5 + Oxygen + 2 H+ <=> 5-Dehydroavenasterol + 2 Ferricytochrome b5 + 2 H2O (R07486, EC 1.14.19.20). Catalysed by Delta7-sterol 5-desaturase: SC5D.
* 5-Dehydroavenasterol <=> Isofucosterol (R07487, EC 1.3.1.21). Catalysed by 7-dehydrocholesterol reductase: DHCR7.
* Isofucosterol => beta-Sitosterol. Isofucosterol + NADPH + H+ <=> beta-Sitosterol + NADP+ (R07488, EC 1.3.1.-). Catalysed by Delta24-sterol reductase: DHCR24.
* Episterol => 5-Dehydroepisterol. Episterol + 2 Ferrocytochrome b5 + Oxygen + 2 H+ <=> 5-Dehydroepisterol + 2 Ferricytochrome b5 + 2 H2O (R07491, EC 1.14.19.20). Catalysed by Delta7-sterol 5-desaturase: SC5D.
* 5-Dehydroepisterol <=> 24-Methylenecholesterol (R07492, EC 1.3.1.21). Catalysed by 7-dehydrocholesterol reductase: DHCR7.
* 24-Methylenecholesterol => Campesterol. 24-Methylenecholesterol + NADPH + H+ <=> Campesterol + NADP+ (R07493, EC 1.3.1.-). Catalysed by Delta24-sterol reductase: DHCR24.
* Episterol => 5,7,24(28)-Ergostatrienol. Episterol + 2 Ferrocytochrome b5 + Oxygen + 2 H+ <=> 5,7,24(28)-Ergostatrienol + 2 Ferricytochrome b5 + 2 H2O (R07505). Catalysed by Delta7-sterol 5-desaturase: SC5D.
* 24-Methylenecholesterol => 24-epi-Campesterol. 24-Methylenecholesterol + NADPH + H+ <=> 24-epi-Campesterol + NADP+ (R11096, EC 1.3.1.-). Catalysed by Delta24-sterol reductase: DHCR24.
* Lanosterol <=> 24,25-Dihydrolanosterol. Lanosterol + NADPH + H+ <=> 24,25-Dihydrolanosterol + NADP+ (R03689, EC 1.3.1.72). Catalysed by Delta24-sterol reductase: DHCR24.
* Lanosterol => 4,4-Dimethyl-5alpha-cholesta-8,14,24-trien-3beta-ol. Lanosterol + 6 Reduced ferredoxin + 6 H+ + 3 Oxygen <=> 4,4-Dimethyl-5alpha-cholesta-8,14,24-trien-3beta-ol + Formate + 6 Oxidized ferredoxin + 4 H2O (R12323, EC 1.14.15.36). Catalysed by sterol 14alpha-demethylase: 117012423.
* 14-Demethyllanosterol <=> 4,4-Dimethyl-5alpha-cholesta-8-en-3beta-ol. 14-Demethyllanosterol + NADPH + H+ <=> 4,4-Dimethyl-5alpha-cholesta-8-en-3beta-ol + NADP+ (R07499, EC 1.3.1.72). Catalysed by Delta24-sterol reductase: DHCR24.
* Zymosterol <=> 5alpha-Cholesta-7,24-dien-3beta-ol (R04804, EC 5.3.3.5). Catalysed by cholestenol Delta-isomerase: EBP.
* 7-Dehydrodesmosterol <=> 7-Dehydrocholesterol. 7-Dehydrodesmosterol + NADPH + H+ <=> 7-Dehydrocholesterol + NADP+ (R07507, EC 1.3.1.72). Catalysed by Delta24-sterol reductase: DHCR24.
* Lathosterol <=> 5alpha-Cholesta-7,24-dien-3beta-ol. Lathosterol + NADP+ <=> 5alpha-Cholesta-7,24-dien-3beta-ol + NADPH + H+ (R05703, EC 1.3.1.72). Catalysed by Delta24-sterol reductase: DHCR24.
* Cholesterol <=> Desmosterol. Cholesterol + NADP+ <=> Desmosterol + H+ + NADPH (R01457, EC 1.3.1.72). Catalysed by Delta24-sterol reductase: DHCR24.
* Cholesterol <=> Cholesterol ester. Acyl-CoA + Cholesterol <=> CoA + Cholesterol ester (R01461, EC 2.3.1.26). Catalysed by sterol O-acyltransferase: SOAT1 (117014674), SOAT2 (117029355).
* Cholesterol ester => Cholesterol. Cholesterol ester + H2O <=> Cholesterol + Fatty acid (R01462, EC 3.1.1.13). Catalysed by lysosomal acid lipase/cholesteryl ester hydrolase: LIPA (117036001); bile salt-stimulated lipase: CEL (117032247).
* Calcidiol => Secalciferol. Calcidiol + 2 Reduced adrenal ferredoxin + 2 H+ + Oxygen <=> Secalciferol + 2 Oxidized adrenal ferredoxin + H2O (R09516, EC 1.14.15.16). Catalysed by vitamin D3 24-hydroxylase: 117015976.
* Calcitriol => Calcitetrol. Calcitriol + 2 Reduced adrenal ferredoxin + 2 H+ + Oxygen <=> Calcitetrol + 2 Oxidized adrenal ferredoxin + H2O (R09515, EC 1.14.15.16). Catalysed by vitamin D3 24-hydroxylase: 117015976.

[Modules complete in this genome]
* Cholecalciferol biosynthesis (M00103)
* Cholesterol biosynthesis, FPP => cholesterol (M00101)
